Pyruvate fermentation in Halobacillus halophilus DSM 2266

Class: Fermentation. Proteins placed by automatic annotation (unreviewed entries).

Sub-pathway: formate from pyruvate
Step 1 of 1: formate C-acetyltransferase (EC 2.3.1.54). Genes: HBHAL_2972 (I0JMF0)
  formate + acetyl-CoA = pyruvate + CoA [RHEA:11844]
